Glyoxylate and dicarboxylate metabolism in Xenorhabdus beddingii

Class: Carbohydrate metabolism. Proteins placed by automatic annotation (unreviewed entries).

Member: 2-dehydro-3-deoxy-phosphogluconate aldolase (EC 4.1.2.14). Genes: Xbed_02833 (A0A1Y2SJC4), Xbed_01305 (A0A1Y2SQG8)
  2-dehydro-3-deoxy-6-phospho-D-gluconate = D-glyceraldehyde 3-phosphate + pyruvate [RHEA:17089]
